Molybdopterin biosynthesis in Limosa lapponica baueri

Class: Cofactor biosynthesis. Proteins placed by automatic annotation (unreviewed entries).

Member: molybdopterin molybdotransferase (EC 2.10.1.1); molybdopterin adenylyltransferase (EC 2.7.7.75). Genes: llap_6007 (A0A2I0UCJ3)
  adenylyl-molybdopterin + molybdate = Mo-molybdopterin + AMP + H(+) [RHEA:35047]
  molybdopterin + ATP + H(+) = adenylyl-molybdopterin + diphosphate [RHEA:31331]
Member: cyclic pyranopterin monophosphate synthase (EC 4.6.1.17); GTP 3',8-cyclase (EC 4.1.99.22). Genes: llap_7312 (A0A2I0U8T5)
  (8S)-3',8-cyclo-7,8-dihydroguanosine 5'-triphosphate = cyclic pyranopterin phosphate + diphosphate [RHEA:49580]
  GTP + AH2 + S-adenosyl-L-methionine = (8S)-3',8-cyclo-7,8-dihydroguanosine 5'-triphosphate + 5'-deoxyadenosine + L-methionine + A + H(+) [RHEA:49576]
Other members. Genes: MOCS2 (llap_15949, A0A2I0TIX3), llap_6006 (A0A2I0UCD0)
